# Sulfur metabolism - Paraburkholderia bryophila
KEGG pathway pbry00920
Organism: Paraburkholderia bryophila (Prokaryotes > Bacteria > Betaproteobacteria > Paraburkholderia)
The steps and any description are KEGG's general ones. This genome's genes are matched to them by orthology.
Class: Metabolism > Energy metabolism

Assimilatory sulfate reduction, sulfate => H2S (module M00176, complete in this genome):
1. Sulfate <=> Adenylyl sulfate. ATP + Sulfate <=> Diphosphate + Adenylyl sulfate (R00529, EC 2.7.7.4). Catalysed by sulfate adenylyltransferase subunit 1: NDK50_03830; sulfate adenylyltransferase subunit 2: cysD (NDK50_03825).
2. Adenylyl sulfate => 3'-Phosphoadenylyl sulfate. ATP + Adenylyl sulfate <=> ADP + 3'-Phosphoadenylyl sulfate (R00509, EC 2.7.1.25). Catalysed by adenylylsulfate kinase: cysC (NDK50_08330).
3. 3'-Phosphoadenylyl sulfate => Sulfite. Thioredoxin + 3'-Phosphoadenylyl sulfate <=> Thioredoxin disulfide + Sulfite + Adenosine 3',5'-bisphosphate (R02021, EC 1.8.4.8). Catalysed by phosphoadenosine phosphosulfate reductase: NDK50_03820.
4. Sulfite <=> Hydrogen sulfide. Hydrogen sulfide + 3 NADP+ + 3 H2O <=> Sulfite + 3 NADPH + 3 H+ (R00858, EC 1.8.1.2). Catalysed by sulfite reductase (NADPH) flavoprotein alpha-component: NDK50_09365; sulfite reductase (NADPH) hemoprotein beta-component: NDK50_03810, NDK50_23780.

Dimethylsulfoniopropionate (DMSP) degradation, demethylation pathway, DMSP => methanethiol (module M00990, partly present):
1. S,S-Dimethyl-beta-propiothetin => 3-(Methylthio)propanoate. Reaction R10333. No gene is listed for this step.
2. 3-(Methylthio)propanoate => 3-(Methylthio)propanoyl-CoA. ATP + 3-(Methylthio)propanoate + CoA <=> AMP + Diphosphate + 3-(Methylthio)propanoyl-CoA (R10820, EC 6.2.1.44). Catalysed by 3-(methylthio)propionyl---CoA ligase: NDK50_09080, NDK50_34840.
3. 3-(Methylthio)propanoyl-CoA => 3-(Methylthio)acryloyl-CoA. 3-(Methylthio)propanoyl-CoA + Acceptor <=> 3-(Methylthio)acryloyl-CoA + Reduced acceptor (R11130, EC 1.3.99.41). Catalysed by 3-(methylsulfanyl)propanoyl-CoA dehydrogenase: NDK50_02285, NDK50_15980.
4. 3-(Methylthio)acryloyl-CoA => Methanethiol + Acetaldehyde. Reaction R10936. No gene is listed for this step.

Further reactions:
* L-Serine => O-Acetyl-L-serine. L-Serine + Acetyl-CoA <=> O-Acetyl-L-serine + CoA (R00586, EC 2.3.1.30). Catalysed by serine O-acetyltransferase: NDK50_09700, cysE (NDK50_12990), NDK50_23960.
* Thiosulfate => Tetrathionate. 2 Thiosulfate + 2 Ferricytochrome c <=> Tetrathionate + 2 Ferrocytochrome c (R00029, EC 1.8.2.2). Catalysed by thiosulfate dehydrogenase: NDK50_10500.
* O-Succinyl-L-homoserine + Hydrogen sulfide => Succinate + L-Homocysteine. O-Succinyl-L-homoserine + Hydrogen sulfide <=> L-Homocysteine + Succinate (R01288, EC 2.5.1.-). Catalysed by O-succinylhomoserine sulfhydrylase: NDK50_35420.
* Hydrogen sulfide => Polysulfide. n Hydrogen sulfide + n Quinone <=> Polysulfide + n Hydroquinone (R10152, EC 1.8.5.4). Catalysed by sulfide:quinone oxidoreductase: NDK50_04255.
* Sulfite => Sulfate. Sulfite + Quinone + H2O <=> Sulfate + Hydroquinone (R11487, EC 1.8.5.6). Catalysed by sulfite dehydrogenase (quinone) subunit SoeA: NDK50_29940; sulfite dehydrogenase (quinone) subunit SoeB: NDK50_29935; sulfite dehydrogenase (quinone) subunit SoeC: NDK50_29930.
* Methanethiol => Hydrogen sulfide. Methanethiol + Oxygen + H2O <=> Hydrogen sulfide + Formaldehyde + Hydrogen peroxide (R01851, EC 1.8.3.4). Catalysed by methanethiol oxidase: NDK50_10020.
* Thiosulfate => Sulfite. Thiosulfate + Cyanide ion <=> Sulfite + Thiocyanate (R01931, EC 2.8.1.1). Catalysed by thiosulfate/3-mercaptopyruvate sulfurtransferase: NDK50_35160.
* L-Homoserine => O-Succinyl-L-homoserine. Succinyl-CoA + L-Homoserine <=> CoA + O-Succinyl-L-homoserine (R01777, EC 2.3.1.46). Catalysed by homoserine O-acetyltransferase/O-succinyltransferase: NDK50_00470.
* Alkanesulfonate => Sulfite. Alkanesulfonate + Reduced FMN + Oxygen <=> Aldehyde + FMN + Sulfite + H2O (R07210, EC 1.14.14.5). Catalysed by FMN reductase: NDK50_26985; alkanesulfonate monooxygenase: NDK50_06700, ssuD (NDK50_07740).
* Methanesulfonic acid => Sulfite. Methanesulfonic acid + Reduced FMN + Oxygen <=> FMN + Sulfite + H2O + Formaldehyde (R10206, EC 1.14.14.34, 1.14.14.5). Catalysed by FMN reductase: NDK50_26985; alkanesulfonate monooxygenase: NDK50_06700, ssuD.

Other genes on the map:
* NDK50_01135: sulfate ABC transporter substrate-binding protein [K02048]
* NDK50_08400: sulfate ABC transporter substrate-binding protein [K23163]
* cysT (NDK50_08405): sulfate ABC transporter permease subunit CysT [K02046]
* cysW (NDK50_08410): sulfate ABC transporter permease subunit CysW [K02047]
* NDK50_08415: sulfate ABC transporter ATP-binding protein [K02045; EC 7.3.2.3]
* tauA (NDK50_01435): taurine ABC transporter substrate-binding protein [K15551]
* tauA (NDK50_10345): taurine ABC transporter substrate-binding protein [K15551]
* NDK50_01445: ABC transporter permease subunit [K15552]
* NDK50_10355: ABC transporter permease subunit [K15552]
* NDK50_01440: ABC transporter ATP-binding protein [K10831; EC 7.6.2.7]
* NDK50_10350: taurine ABC transporter ATP-binding protein [K10831; EC 7.6.2.7]
* NDK50_05585: ABC transporter substrate-binding protein [K15553]
* NDK50_06710: ABC transporter substrate-binding protein [K15553]
* NDK50_06730: ABC transporter substrate-binding protein [K15553]
* NDK50_08690: ABC transporter substrate-binding protein [K15553]
* NDK50_09720: sulfonate ABC transporter substrate-binding protein [K15553]
* NDK50_24935: ABC transporter substrate-binding protein [K15553]
* NDK50_28995: ABC transporter substrate-binding protein [K15553]
* NDK50_30270: sulfonate ABC transporter substrate-binding protein [K15553]
* ssuC (NDK50_07745): aliphatic sulfonate ABC transporter permease SsuC [K15554]
* NDK50_08700: ABC transporter permease [K15554]
* NDK50_28960: ABC transporter permease subunit [K15554]
* NDK50_29005: ABC transporter permease [K15554]
* NDK50_07750: ATP-binding cassette domain-containing protein [K15555; EC 7.6.2.14]
* NDK50_08695: ABC transporter ATP-binding protein [K15555; EC 7.6.2.14]
* NDK50_28955: ABC transporter ATP-binding protein [K15555; EC 7.6.2.14]
* NDK50_29000: ABC transporter ATP-binding protein [K15555; EC 7.6.2.14]

Modules complete in this genome:
* Assimilatory sulfate reduction, sulfate => H2S (M00176)
